Nitrate assimilation

Organism: Oryza nivara
Source: Plant Reactome R-ONI-1119291; GO: nitrate assimilation (GO:0042128)

Inferred computationally, by protein orthology, from the curated rice pathway; names of forms and residue numbers follow that pathway's proteins.

Part of: Inorganic nutrients metabolism

Steps (the source gives no order):

1. Formation of L-Gln from L-Glu in cytosol
Equation: NH3 + ATP + L-Glu → ADP + L-Gln + Pi
Takes place in: cytosol
Catalysed by: glutamate-ammonia ligase, glutamine synthetase activity (EC 6.3.1.2)
Where:
  L-Glu = L-glutamate(1-)
  L-Gln = L-glutamine zwitterion
  glutamate-ammonia ligase = any of ONIVA06G01100, ONIVA03G33060, ONIVA01G37870
Leads on, in another pathway, to: L-glutamine+2-oxaloglutarate+ 2 reduced ferredoxins->2 L-glutamate+2 oxidized ferredoxins (in Glutamate biosynthesis V); glutamate synthesis (NADH dependent) plastidic (in Glutamate biosynthesis IV)

2. nitrate reductase (NADH)
Equation: H+ + NADH + NO3- → H2O + NAD+ + Nitrite
Takes place in: cytosol
Catalysed by: nitrate reductase, nitrate reductase (NADH) activity (EC 1.7.1.1)
Where:
  NO3- = nitrate
  nitrate reductase = any of ONIVA02G36130, ONIVA08G19470, ONIVA08G19500

Members (6): ONIVA01G37870, ONIVA02G36130, ONIVA03G33060, ONIVA06G01100, ONIVA08G19470, ONIVA08G19500